One subsystem of ccrgem Chondrus 1.3, a genome-scale metabolic model of Chondrus crispus: 7 reactions and 13 genes.

1. alpha-galactosidase
   H2O + stachyose => raffinose + α-D-galactose  (cytosol)
   Genes: (CHC_T00008413001) or (CHC_T00008413001_1) or (CHC_T00008780001_1)

2. ATP:D-galactose 1-phosphotransferase
   ATP + α-D-galactose <=> α-D-galactose 1-phosphate + ADP + H+  (cytosol)
   Genes: (CHC_T00006828001_1) or (CHC_T00007304001_1) or (CHC_T00006831001_1)

3. UDPglucose pyrophosphorylase
   UTP + α-D-galactose 1-phosphate + H+ <=> UDP-α-D-galactose + diphosphate  (cytosol)
   Genes: CHC_T00009281001

4. UDP-glucose 4-epimerase
   UDP-α-D-glucose <=> UDP-α-D-galactose  (cytosol)
   Genes: (CHC_T00006828001_1) or (CHC_T00007304001_1) or (CHC_T00009498001_1) or (CHC_T00006831001_1) or (CHC_T00009498001)

5. UDPglucose:alpha-D-galactose-1-phosphate uridylyltransferase
   α-D-galactose 1-phosphate + UDP-α-D-glucose <=> α-D-glucopyranose 1-phosphate + UDP-α-D-galactose  (cytosol)
   Genes: CHC_T00010193001_1

6. UDPglucose pyrophosphorylase
   H+ + α-D-glucopyranose 1-phosphate + UTP <=> UDP-α-D-glucose + diphosphate  (cytosol)
   Genes: (CHC_T00009281001_1) or (CHC_T00002564001_1) or (CHC_T00008779001_1) or (CHC_T00009281001)

7. alpha-galactosidase
   raffinose + H2O => α-D-galactose + sucrose  (cytosol)
   Genes: CHC_T00008413001

Subsystem: stachyose degradation